Pathway: Integrated stress response (ISR) signaling pathway - Kineothrix sp. MB12-C1
KEGG pathway kib04156
Organism: Kineothrix sp. MB12-C1 (Prokaryotes > Bacteria > Clostridia > Kineothrix)
Projected from a reference pathway through KEGG orthologs, so not all of it need apply to this organism.
Only part of this genome's gene assignments is listed here.
Class: Cellular Processes > Cell growth and death

## Genes
dnaK (RBB56_11820): molecular chaperone DnaK [K04043]
groL (RBB56_15140): chaperonin GroEL [K04077; EC 5.6.1.7]
htpG (RBB56_14390): molecular chaperone HtpG [K04079]
